Organism: Oryza glaberrima
Source: PlantRegMap (part 2 of 16)

Genes with the motif in their promoter, continued:
EPlOGLG00000011524, EPlOGLG00000011568, EPlOGLG00000011569, EPlOGLG00000011577, EPlOGLG00000011606, EPlOGLG00000011619, EPlOGLG00000011623, EPlOGLG00000011636, EPlOGLG00000011639, EPlOGLG00000011643, EPlOGLG00000011651, EPlOGLG00000011662, EPlOGLG00000011667, EPlOGLG00000011673, EPlOGLG00000011701, EPlOGLG00000011708, EPlOGLG00000011738, EPlOGLG00000011748, EPlOGLG00000011762, EPlOGLG00000011772, EPlOGLG00000011791, EPlOGLG00000011812, EPlOGLG00000011818, EPlOGLG00000011855, EPlOGLG00000011875,
EPlOGLG00000011878, EPlOGLG00000011883, EPlOGLG00000011885, EPlOGLG00000011890, EPlOGLG00000011893, EPlOGLG00000011895, EPlOGLG00000011899, EPlOGLG00000011923, EPlOGLG00000011936, EPlOGLG00000011937, EPlOGLG00000011941, EPlOGLG00000011944, EPlOGLG00000011952, EPlOGLG00000011969, EPlOGLG00000011970, EPlOGLG00000011973, EPlOGLG00000011974, EPlOGLG00000012002, EPlOGLG00000012009, EPlOGLG00000012025, EPlOGLG00000012026, EPlOGLG00000012031, EPlOGLG00000012032, EPlOGLG00000012040, EPlOGLG00000012062,
EPlOGLG00000012071, EPlOGLG00000012089, EPlOGLG00000012105, EPlOGLG00000012106, EPlOGLG00000012148, EPlOGLG00000012152, EPlOGLG00000012153, EPlOGLG00000012192, EPlOGLG00000012194, EPlOGLG00000012198, EPlOGLG00000012207, EPlOGLG00000012215, EPlOGLG00000012257, EPlOGLG00000012260, EPlOGLG00000012284, EPlOGLG00000012290, EPlOGLG00000012303, EPlOGLG00000012315, EPlOGLG00000012318, EPlOGLG00000012323, EPlOGLG00000012340, EPlOGLG00000012381, EPlOGLG00000012384, EPlOGLG00000012386, EPlOGLG00000012389,
EPlOGLG00000012395, EPlOGLG00000012398, EPlOGLG00000012415, EPlOGLG00000012416, EPlOGLG00000012424, EPlOGLG00000012441, EPlOGLG00000012456, EPlOGLG00000012470, EPlOGLG00000012471, EPlOGLG00000012481, EPlOGLG00000012485, EPlOGLG00000012498, EPlOGLG00000012513, EPlOGLG00000012522, EPlOGLG00000012546, EPlOGLG00000012566, EPlOGLG00000012600, EPlOGLG00000012610, EPlOGLG00000012625, EPlOGLG00000012631, EPlOGLG00000012652, EPlOGLG00000012653, EPlOGLG00000012662, EPlOGLG00000012676, EPlOGLG00000012681,
EPlOGLG00000012687, EPlOGLG00000012715, EPlOGLG00000012723, EPlOGLG00000012724, EPlOGLG00000012741, EPlOGLG00000012779, EPlOGLG00000012784, EPlOGLG00000012793, EPlOGLG00000012800, EPlOGLG00000012807, EPlOGLG00000012824, EPlOGLG00000012828, EPlOGLG00000012843, EPlOGLG00000012847, EPlOGLG00000012856, EPlOGLG00000012874, EPlOGLG00000012875, EPlOGLG00000012893, EPlOGLG00000012900, EPlOGLG00000012905, EPlOGLG00000012913, EPlOGLG00000012929, EPlOGLG00000012930, EPlOGLG00000012933, EPlOGLG00000012935,
EPlOGLG00000012965, EPlOGLG00000012971, EPlOGLG00000012997, EPlOGLG00000013002, EPlOGLG00000013050, EPlOGLG00000013051, EPlOGLG00000013066, EPlOGLG00000013103, EPlOGLG00000013133, EPlOGLG00000013149, EPlOGLG00000013157, EPlOGLG00000013167, EPlOGLG00000013180, EPlOGLG00000013187, EPlOGLG00000013197, EPlOGLG00000013200, EPlOGLG00000013217, EPlOGLG00000013228, EPlOGLG00000013234, EPlOGLG00000013263, EPlOGLG00000013264, EPlOGLG00000013293, EPlOGLG00000013296, EPlOGLG00000013324, EPlOGLG00000013336,
EPlOGLG00000013343, EPlOGLG00000013346, EPlOGLG00000013354, EPlOGLG00000013361, EPlOGLG00000013364, EPlOGLG00000013369, EPlOGLG00000013370, EPlOGLG00000013378, EPlOGLG00000013402, EPlOGLG00000013404, EPlOGLG00000013423, EPlOGLG00000013439, EPlOGLG00000013450, EPlOGLG00000013451, EPlOGLG00000013452, EPlOGLG00000013461, EPlOGLG00000013470, EPlOGLG00000013551, EPlOGLG00000013556, EPlOGLG00000013567, EPlOGLG00000013569, EPlOGLG00000013579, EPlOGLG00000013599, EPlOGLG00000013610, EPlOGLG00000013617,
EPlOGLG00000013630, EPlOGLG00000013635, EPlOGLG00000013639, EPlOGLG00000013685, EPlOGLG00000013686, EPlOGLG00000013696, EPlOGLG00000013705, EPlOGLG00000013710, EPlOGLG00000013712, EPlOGLG00000013715, EPlOGLG00000013729, EPlOGLG00000013733, EPlOGLG00000013737, EPlOGLG00000013741, EPlOGLG00000013773, EPlOGLG00000013793, EPlOGLG00000013794, EPlOGLG00000013814, EPlOGLG00000013820, EPlOGLG00000013860, EPlOGLG00000013861, EPlOGLG00000013864, EPlOGLG00000013866, EPlOGLG00000013872, EPlOGLG00000013873,
EPlOGLG00000013882, EPlOGLG00000013889, EPlOGLG00000013908, EPlOGLG00000013911, EPlOGLG00000013912, EPlOGLG00000013931, EPlOGLG00000013952, EPlOGLG00000013972, EPlOGLG00000013975, EPlOGLG00000014000, EPlOGLG00000014025, EPlOGLG00000014044, EPlOGLG00000014045, EPlOGLG00000014057, EPlOGLG00000014058, EPlOGLG00000014068, EPlOGLG00000014101, EPlOGLG00000014108, EPlOGLG00000014123, EPlOGLG00000014131, EPlOGLG00000014134, EPlOGLG00000014168, EPlOGLG00000014192, EPlOGLG00000014193, EPlOGLG00000014210,
EPlOGLG00000014211, EPlOGLG00000014216, EPlOGLG00000014254, EPlOGLG00000014261, EPlOGLG00000014265, EPlOGLG00000014272, EPlOGLG00000014312, EPlOGLG00000014349, EPlOGLG00000014354, EPlOGLG00000014355, EPlOGLG00000014363, EPlOGLG00000014364, EPlOGLG00000014378, EPlOGLG00000014395, EPlOGLG00000014398, EPlOGLG00000014408, EPlOGLG00000014409, EPlOGLG00000014413, EPlOGLG00000014425, EPlOGLG00000014431, EPlOGLG00000014442, EPlOGLG00000014446, EPlOGLG00000014474, EPlOGLG00000014491, EPlOGLG00000014513,
EPlOGLG00000014514, EPlOGLG00000014516, EPlOGLG00000014518, EPlOGLG00000014519, EPlOGLG00000014526, EPlOGLG00000014605, EPlOGLG00000014610, EPlOGLG00000014618, EPlOGLG00000014648, EPlOGLG00000014654, EPlOGLG00000014663, EPlOGLG00000014668, EPlOGLG00000014673, EPlOGLG00000014679, EPlOGLG00000014702, EPlOGLG00000014703, EPlOGLG00000014705, EPlOGLG00000014706, EPlOGLG00000014732, EPlOGLG00000014738, EPlOGLG00000014743, EPlOGLG00000014745, EPlOGLG00000014754, EPlOGLG00000014756, EPlOGLG00000014770,
EPlOGLG00000014775, EPlOGLG00000014777, EPlOGLG00000014784, EPlOGLG00000014795, EPlOGLG00000014806, EPlOGLG00000014823, EPlOGLG00000014825, EPlOGLG00000014826, EPlOGLG00000014833, EPlOGLG00000014845, EPlOGLG00000014847, EPlOGLG00000014856, EPlOGLG00000014867, EPlOGLG00000014874, EPlOGLG00000014889, EPlOGLG00000014893, EPlOGLG00000014896, EPlOGLG00000014901, EPlOGLG00000014915, EPlOGLG00000014919, EPlOGLG00000014926, EPlOGLG00000014933, EPlOGLG00000014936, EPlOGLG00000014937, EPlOGLG00000014943,
EPlOGLG00000014954, EPlOGLG00000014984, EPlOGLG00000014993, EPlOGLG00000015006, EPlOGLG00000015007, EPlOGLG00000015012, EPlOGLG00000015020, EPlOGLG00000015025, EPlOGLG00000015028, EPlOGLG00000015029, EPlOGLG00000015030, EPlOGLG00000015039, EPlOGLG00000015040, EPlOGLG00000015042, EPlOGLG00000015047, EPlOGLG00000015069, EPlOGLG00000015111, EPlOGLG00000015113, EPlOGLG00000015133, EPlOGLG00000015139, EPlOGLG00000015152, EPlOGLG00000015154, EPlOGLG00000015163, EPlOGLG00000015166, EPlOGLG00000015168,
EPlOGLG00000015174, EPlOGLG00000015187, EPlOGLG00000015190, EPlOGLG00000015196, EPlOGLG00000015201, EPlOGLG00000015205, EPlOGLG00000015212, EPlOGLG00000015225, EPlOGLG00000015241, EPlOGLG00000015255, EPlOGLG00000015257, EPlOGLG00000015258, EPlOGLG00000015259, EPlOGLG00000015266, EPlOGLG00000015279, EPlOGLG00000015289, EPlOGLG00000015323, EPlOGLG00000015360, EPlOGLG00000015363, EPlOGLG00000015367, EPlOGLG00000015371, EPlOGLG00000015400, EPlOGLG00000015404, EPlOGLG00000015422, EPlOGLG00000015433,
EPlOGLG00000015438, EPlOGLG00000015440, EPlOGLG00000015448, EPlOGLG00000015450, EPlOGLG00000015553, EPlOGLG00000015557, EPlOGLG00000015572, EPlOGLG00000015578, EPlOGLG00000015580, EPlOGLG00000015582, EPlOGLG00000015585, EPlOGLG00000015591, EPlOGLG00000015604, EPlOGLG00000015617, EPlOGLG00000015639, EPlOGLG00000015645, EPlOGLG00000015649, EPlOGLG00000015659, EPlOGLG00000015662, EPlOGLG00000015663, EPlOGLG00000015667, EPlOGLG00000015672, EPlOGLG00000015681, EPlOGLG00000015686, EPlOGLG00000015690,
EPlOGLG00000015695, EPlOGLG00000015729, EPlOGLG00000015734, EPlOGLG00000015739, EPlOGLG00000015753, EPlOGLG00000015759, EPlOGLG00000015760, EPlOGLG00000015762, EPlOGLG00000015768, EPlOGLG00000015776, EPlOGLG00000015789, EPlOGLG00000015801, EPlOGLG00000015805, EPlOGLG00000015823, EPlOGLG00000015826, EPlOGLG00000015836, EPlOGLG00000015841, EPlOGLG00000015865, EPlOGLG00000015871, EPlOGLG00000015880, EPlOGLG00000015901, EPlOGLG00000015908, EPlOGLG00000015910, EPlOGLG00000015926, EPlOGLG00000015927,
EPlOGLG00000015935, EPlOGLG00000015939, EPlOGLG00000015949, EPlOGLG00000015956, EPlOGLG00000015978, EPlOGLG00000015990, EPlOGLG00000015995, EPlOGLG00000015999, EPlOGLG00000016010, EPlOGLG00000016011, EPlOGLG00000016021, EPlOGLG00000016037, EPlOGLG00000016040, EPlOGLG00000016059, EPlOGLG00000016071, EPlOGLG00000016075, EPlOGLG00000016077, EPlOGLG00000016080, EPlOGLG00000016127, EPlOGLG00000016140, EPlOGLG00000016142, EPlOGLG00000016151, EPlOGLG00000016153, EPlOGLG00000016157, EPlOGLG00000016160,
EPlOGLG00000016163, EPlOGLG00000016168, EPlOGLG00000016170, EPlOGLG00000016177, EPlOGLG00000016188, EPlOGLG00000016191, EPlOGLG00000016208, EPlOGLG00000016214, EPlOGLG00000016218, EPlOGLG00000016224, EPlOGLG00000016274, EPlOGLG00000016284, EPlOGLG00000016285, EPlOGLG00000016297, EPlOGLG00000016299, EPlOGLG00000016302, EPlOGLG00000016316, EPlOGLG00000016323, EPlOGLG00000016328, EPlOGLG00000016349, EPlOGLG00000016354, EPlOGLG00000016367, EPlOGLG00000016413, EPlOGLG00000016424, EPlOGLG00000016438,
EPlOGLG00000016443, EPlOGLG00000016447, EPlOGLG00000016461, EPlOGLG00000016475, EPlOGLG00000016478, EPlOGLG00000016483, EPlOGLG00000016484, EPlOGLG00000016485, EPlOGLG00000016487, EPlOGLG00000016515, EPlOGLG00000016527, EPlOGLG00000016532, EPlOGLG00000016540, EPlOGLG00000016543, EPlOGLG00000016544, EPlOGLG00000016548, EPlOGLG00000016553, EPlOGLG00000016565, EPlOGLG00000016570, EPlOGLG00000016576, EPlOGLG00000016580, EPlOGLG00000016582, EPlOGLG00000016600, EPlOGLG00000016605, EPlOGLG00000016616,
EPlOGLG00000016637, EPlOGLG00000016638, EPlOGLG00000016644, EPlOGLG00000016645, EPlOGLG00000016659, EPlOGLG00000016672, EPlOGLG00000016677, EPlOGLG00000016684, EPlOGLG00000016703, EPlOGLG00000016713, EPlOGLG00000016718, EPlOGLG00000016721, EPlOGLG00000016726, EPlOGLG00000016736, EPlOGLG00000016737, EPlOGLG00000016746, EPlOGLG00000016750, EPlOGLG00000016756, EPlOGLG00000016771, EPlOGLG00000016777, EPlOGLG00000016796, EPlOGLG00000016800, EPlOGLG00000016804, EPlOGLG00000016814, EPlOGLG00000016816,
EPlOGLG00000016841, EPlOGLG00000016847, EPlOGLG00000016848, EPlOGLG00000016849, EPlOGLG00000016853, EPlOGLG00000016858, EPlOGLG00000016880, EPlOGLG00000016904, EPlOGLG00000016905, EPlOGLG00000016910, EPlOGLG00000016923, EPlOGLG00000016931, EPlOGLG00000016938, EPlOGLG00000016939, EPlOGLG00000016951, EPlOGLG00000016964, EPlOGLG00000016982, EPlOGLG00000016991, EPlOGLG00000017003, EPlOGLG00000017019, EPlOGLG00000017027, EPlOGLG00000017028, EPlOGLG00000017048, EPlOGLG00000017099, EPlOGLG00000017123,
EPlOGLG00000017131, EPlOGLG00000017152, EPlOGLG00000017154, EPlOGLG00000017158, EPlOGLG00000017168, EPlOGLG00000017177, EPlOGLG00000017181, EPlOGLG00000017188, EPlOGLG00000017208, EPlOGLG00000017221, EPlOGLG00000017229, EPlOGLG00000017230, EPlOGLG00000017235, EPlOGLG00000017239, EPlOGLG00000017240, EPlOGLG00000017245, EPlOGLG00000017249, EPlOGLG00000017262, EPlOGLG00000017314, EPlOGLG00000017315, EPlOGLG00000017324, EPlOGLG00000017355, EPlOGLG00000017363, EPlOGLG00000017380, EPlOGLG00000017388,
EPlOGLG00000017408, EPlOGLG00000017421, EPlOGLG00000017435, EPlOGLG00000017439, EPlOGLG00000017440, EPlOGLG00000017479, EPlOGLG00000017481, EPlOGLG00000017483, EPlOGLG00000017485, EPlOGLG00000017487, EPlOGLG00000017525, EPlOGLG00000017534, EPlOGLG00000017548, EPlOGLG00000017558, EPlOGLG00000017560, EPlOGLG00000017561, EPlOGLG00000017575, EPlOGLG00000017580, EPlOGLG00000017589, EPlOGLG00000017592, EPlOGLG00000017594, EPlOGLG00000017598, EPlOGLG00000017603, EPlOGLG00000017609, EPlOGLG00000017613,
EPlOGLG00000017622, EPlOGLG00000017629, EPlOGLG00000017630, EPlOGLG00000017638, EPlOGLG00000017703, EPlOGLG00000017717, EPlOGLG00000017718, EPlOGLG00000017719, EPlOGLG00000017721, EPlOGLG00000017725, EPlOGLG00000017726, EPlOGLG00000017728, EPlOGLG00000017732, EPlOGLG00000017742, EPlOGLG00000017773, EPlOGLG00000017774, EPlOGLG00000017780, EPlOGLG00000017791, EPlOGLG00000017793, EPlOGLG00000017801, EPlOGLG00000017803, EPlOGLG00000017834, EPlOGLG00000017844, EPlOGLG00000017847, EPlOGLG00000017849,
EPlOGLG00000017874, EPlOGLG00000017911, EPlOGLG00000017915, EPlOGLG00000017918, EPlOGLG00000017927, EPlOGLG00000017933, EPlOGLG00000017935, EPlOGLG00000017937, EPlOGLG00000017941, EPlOGLG00000017943, EPlOGLG00000017944, EPlOGLG00000017947, EPlOGLG00000017953, EPlOGLG00000017961, EPlOGLG00000017964, EPlOGLG00000017970, EPlOGLG00000017973, EPlOGLG00000017974, EPlOGLG00000017990, EPlOGLG00000017994, EPlOGLG00000018001, EPlOGLG00000018012, EPlOGLG00000018028, EPlOGLG00000018030, EPlOGLG00000018043,
EPlOGLG00000018051, EPlOGLG00000018053, EPlOGLG00000018073, EPlOGLG00000018098, EPlOGLG00000018105, EPlOGLG00000018117, EPlOGLG00000018153, EPlOGLG00000018170, EPlOGLG00000018178, EPlOGLG00000018182, EPlOGLG00000018190, EPlOGLG00000018216, EPlOGLG00000018217, EPlOGLG00000018223, EPlOGLG00000018226, EPlOGLG00000018238, EPlOGLG00000018241, EPlOGLG00000018245, EPlOGLG00000018252, EPlOGLG00000018261, EPlOGLG00000018274, EPlOGLG00000018289, EPlOGLG00000018290, EPlOGLG00000018300, EPlOGLG00000018301,
EPlOGLG00000018309, EPlOGLG00000018312, EPlOGLG00000018325, EPlOGLG00000018330, EPlOGLG00000018361, EPlOGLG00000018377, EPlOGLG00000018427, EPlOGLG00000018439, EPlOGLG00000018443, EPlOGLG00000018444, EPlOGLG00000018448, EPlOGLG00000018450, EPlOGLG00000018451, EPlOGLG00000018454, EPlOGLG00000018455, EPlOGLG00000018459, EPlOGLG00000018470, EPlOGLG00000018472, EPlOGLG00000018475, EPlOGLG00000018477, EPlOGLG00000018482, EPlOGLG00000018483, EPlOGLG00000018485, EPlOGLG00000018491, EPlOGLG00000018492,
EPlOGLG00000018494, EPlOGLG00000018495, EPlOGLG00000018496, EPlOGLG00000018500, EPlOGLG00000018503, EPlOGLG00000018509, EPlOGLG00000018520, EPlOGLG00000018527, EPlOGLG00000018529, EPlOGLG00000018531, EPlOGLG00000018534, EPlOGLG00000018539, EPlOGLG00000018542, EPlOGLG00000018546, EPlOGLG00000018567, EPlOGLG00000018569, EPlOGLG00000018578, EPlOGLG00000018585, EPlOGLG00000018586, EPlOGLG00000018590, EPlOGLG00000018591, EPlOGLG00000018593, EPlOGLG00000018596, EPlOGLG00000018597, EPlOGLG00000018599,
EPlOGLG00000018601, EPlOGLG00000018602, EPlOGLG00000018603, EPlOGLG00000018605, EPlOGLG00000018606, EPlOGLG00000018607, EPlOGLG00000018608, EPlOGLG00000018610, EPlOGLG00000018611, EPlOGLG00000018615, EPlOGLG00000018617, EPlOGLG00000018618, EPlOGLG00000018622, EPlOGLG00000018623, EPlOGLG00000018624, EPlOGLG00000018626, EPlOGLG00000018627, EPlOGLG00000018631, EPlOGLG00000018632, EPlOGLG00000018633, EPlOGLG00000018636, EPlOGLG00000018638, EPlOGLG00000018639, EPlOGLG00000018642, EPlOGLG00000018643,
EPlOGLG00000018644, EPlOGLG00000018645, EPlOGLG00000018646, EPlOGLG00000018647, EPlOGLG00000018648, EPlOGLG00000018655, EPlOGLG00000018656, EPlOGLG00000018658, EPlOGLG00000018661, EPlOGLG00000018663, EPlOGLG00000018669, EPlOGLG00000018676, EPlOGLG00000018680, EPlOGLG00000018684, EPlOGLG00000018686, EPlOGLG00000018692, EPlOGLG00000018699, EPlOGLG00000018703, EPlOGLG00000018704, EPlOGLG00000018710, EPlOGLG00000018717, EPlOGLG00000018727, EPlOGLG00000018737, EPlOGLG00000018740, EPlOGLG00000018743,
EPlOGLG00000018745, EPlOGLG00000018746, EPlOGLG00000018759, EPlOGLG00000018765, EPlOGLG00000018775, EPlOGLG00000018777, EPlOGLG00000018780, EPlOGLG00000018793, EPlOGLG00000018795, EPlOGLG00000018796, EPlOGLG00000018797, EPlOGLG00000018801, EPlOGLG00000018803, EPlOGLG00000018807, EPlOGLG00000018808, EPlOGLG00000018811, EPlOGLG00000018813, EPlOGLG00000018814, EPlOGLG00000018815, EPlOGLG00000018817, EPlOGLG00000018818, EPlOGLG00000018819, EPlOGLG00000018820, EPlOGLG00000018822, EPlOGLG00000018825,
EPlOGLG00000018826, EPlOGLG00000018828, EPlOGLG00000018829, EPlOGLG00000018834, EPlOGLG00000018835, EPlOGLG00000018838, EPlOGLG00000018839, EPlOGLG00000018842, EPlOGLG00000018844, EPlOGLG00000018845, EPlOGLG00000018848, EPlOGLG00000018849, EPlOGLG00000018851, EPlOGLG00000018855, EPlOGLG00000018858, EPlOGLG00000018860, EPlOGLG00000018861, EPlOGLG00000018862, EPlOGLG00000018863, EPlOGLG00000018865, EPlOGLG00000018866, EPlOGLG00000018867, EPlOGLG00000018868, EPlOGLG00000018869, EPlOGLG00000018870,
EPlOGLG00000018872, EPlOGLG00000018877, EPlOGLG00000018878, EPlOGLG00000018886, EPlOGLG00000018902, EPlOGLG00000018911, EPlOGLG00000018924, EPlOGLG00000018926, EPlOGLG00000018929, EPlOGLG00000018936, EPlOGLG00000018941, EPlOGLG00000018943, EPlOGLG00000018963, EPlOGLG00000018976, EPlOGLG00000018991, EPlOGLG00000019003, EPlOGLG00000019015, EPlOGLG00000019024, EPlOGLG00000019029, EPlOGLG00000019042, EPlOGLG00000019043, EPlOGLG00000019048, EPlOGLG00000019056, EPlOGLG00000019058, EPlOGLG00000019060,
EPlOGLG00000019062, EPlOGLG00000019068, EPlOGLG00000019069, EPlOGLG00000019071, EPlOGLG00000019072, EPlOGLG00000019083, EPlOGLG00000019089, EPlOGLG00000019090, EPlOGLG00000019092, EPlOGLG00000019093, EPlOGLG00000019100, EPlOGLG00000019103, EPlOGLG00000019107, EPlOGLG00000019114, EPlOGLG00000019115, EPlOGLG00000019117, EPlOGLG00000019120, EPlOGLG00000019122, EPlOGLG00000019123, EPlOGLG00000019131, EPlOGLG00000019132, EPlOGLG00000019135, EPlOGLG00000019139, EPlOGLG00000019157, EPlOGLG00000019167,
EPlOGLG00000019173, EPlOGLG00000019178, EPlOGLG00000019181, EPlOGLG00000019194, EPlOGLG00000019195, EPlOGLG00000019214, EPlOGLG00000019218, EPlOGLG00000019219, EPlOGLG00000019231, EPlOGLG00000019234, EPlOGLG00000019235, EPlOGLG00000019236, EPlOGLG00000019239, EPlOGLG00000019242, EPlOGLG00000019247, EPlOGLG00000019252, EPlOGLG00000019253, EPlOGLG00000019254, EPlOGLG00000019264, EPlOGLG00000019270, EPlOGLG00000019277, EPlOGLG00000019280, EPlOGLG00000019291, EPlOGLG00000019305, EPlOGLG00000019306,
EPlOGLG00000019325, EPlOGLG00000019326, EPlOGLG00000019339, EPlOGLG00000019350, EPlOGLG00000019356, EPlOGLG00000019357, EPlOGLG00000019365, EPlOGLG00000019370, EPlOGLG00000019371, EPlOGLG00000019372, EPlOGLG00000019374, EPlOGLG00000019375, EPlOGLG00000019377, EPlOGLG00000019378, EPlOGLG00000019379, EPlOGLG00000019382, EPlOGLG00000019384, EPlOGLG00000019385, EPlOGLG00000019390, EPlOGLG00000019391, EPlOGLG00000019398, EPlOGLG00000019402, EPlOGLG00000019404, EPlOGLG00000019405, EPlOGLG00000019406,
EPlOGLG00000019410, EPlOGLG00000019412, EPlOGLG00000019416, EPlOGLG00000019417, EPlOGLG00000019422, EPlOGLG00000019426, EPlOGLG00000019436, EPlOGLG00000019438, EPlOGLG00000019452, EPlOGLG00000019453, EPlOGLG00000019454, EPlOGLG00000019472, EPlOGLG00000019480, EPlOGLG00000019485, EPlOGLG00000019487, EPlOGLG00000019494, EPlOGLG00000019497, EPlOGLG00000019505, EPlOGLG00000019513, EPlOGLG00000019518, EPlOGLG00000019520, EPlOGLG00000019524, EPlOGLG00000019525, EPlOGLG00000019532, EPlOGLG00000019538,
EPlOGLG00000019540, EPlOGLG00000019544, EPlOGLG00000019546, EPlOGLG00000019559, EPlOGLG00000019571, EPlOGLG00000019572, EPlOGLG00000019577, EPlOGLG00000019591, EPlOGLG00000019592, EPlOGLG00000019595, EPlOGLG00000019610, EPlOGLG00000019615, EPlOGLG00000019625, EPlOGLG00000019636, EPlOGLG00000019641, EPlOGLG00000019642, EPlOGLG00000019666, EPlOGLG00000019672, EPlOGLG00000019676, EPlOGLG00000019684, EPlOGLG00000019691, EPlOGLG00000019694, EPlOGLG00000019697, EPlOGLG00000019698, EPlOGLG00000019699,
EPlOGLG00000019700, EPlOGLG00000019706, EPlOGLG00000019711, EPlOGLG00000019713, EPlOGLG00000019720, EPlOGLG00000019740, EPlOGLG00000019742, EPlOGLG00000019743, EPlOGLG00000019770, EPlOGLG00000019772, EPlOGLG00000019776, EPlOGLG00000019779, EPlOGLG00000019781, EPlOGLG00000019789, EPlOGLG00000019791, EPlOGLG00000019797, EPlOGLG00000019807, EPlOGLG00000019815, EPlOGLG00000019829, EPlOGLG00000019832, EPlOGLG00000019833, EPlOGLG00000019842, EPlOGLG00000019846, EPlOGLG00000019848, EPlOGLG00000019850,
EPlOGLG00000019852, EPlOGLG00000019853, EPlOGLG00000019854, EPlOGLG00000019859, EPlOGLG00000019865, EPlOGLG00000019868, EPlOGLG00000019871, EPlOGLG00000019875, EPlOGLG00000019879, EPlOGLG00000019880, EPlOGLG00000019882, EPlOGLG00000019888, EPlOGLG00000019889, EPlOGLG00000019891, EPlOGLG00000019892, EPlOGLG00000019893, EPlOGLG00000019896, EPlOGLG00000019898, EPlOGLG00000019899, EPlOGLG00000019900, EPlOGLG00000019901, EPlOGLG00000019902, EPlOGLG00000019907, EPlOGLG00000019908, EPlOGLG00000019909,
EPlOGLG00000019910, EPlOGLG00000019916, EPlOGLG00000019918, EPlOGLG00000019920, EPlOGLG00000019922, EPlOGLG00000019925, EPlOGLG00000019932, EPlOGLG00000019933, EPlOGLG00000019934, EPlOGLG00000019936, EPlOGLG00000019939, EPlOGLG00000019940, EPlOGLG00000019942, EPlOGLG00000019944, EPlOGLG00000019945, EPlOGLG00000019949, EPlOGLG00000019953, EPlOGLG00000019954, EPlOGLG00000019955, EPlOGLG00000019956, EPlOGLG00000019959, EPlOGLG00000019961, EPlOGLG00000019962, EPlOGLG00000019965, EPlOGLG00000019966,
EPlOGLG00000019967, EPlOGLG00000019968, EPlOGLG00000019973, EPlOGLG00000019974, EPlOGLG00000019975, EPlOGLG00000019976, EPlOGLG00000019977, EPlOGLG00000019979, EPlOGLG00000019980, EPlOGLG00000019985, EPlOGLG00000019986, EPlOGLG00000019987, EPlOGLG00000019993, EPlOGLG00000019994, EPlOGLG00000019996, EPlOGLG00000019997, EPlOGLG00000019998, EPlOGLG00000019999, EPlOGLG00000020000, EPlOGLG00000020003, EPlOGLG00000020004, EPlOGLG00000020005, EPlOGLG00000020008, EPlOGLG00000020010, EPlOGLG00000020011,
EPlOGLG00000020013, EPlOGLG00000020014, EPlOGLG00000020017, EPlOGLG00000020019, EPlOGLG00000020020, EPlOGLG00000020021, EPlOGLG00000020022, EPlOGLG00000020027, EPlOGLG00000020029, EPlOGLG00000020031, EPlOGLG00000020033, EPlOGLG00000020036, EPlOGLG00000020037, EPlOGLG00000020039, EPlOGLG00000020040, EPlOGLG00000020041, EPlOGLG00000020042, EPlOGLG00000020044, EPlOGLG00000020051, EPlOGLG00000020053, EPlOGLG00000020054, EPlOGLG00000020058, EPlOGLG00000020059, EPlOGLG00000020060, EPlOGLG00000020061,
EPlOGLG00000020063, EPlOGLG00000020065, EPlOGLG00000020068, EPlOGLG00000020069, EPlOGLG00000020071, EPlOGLG00000020072, EPlOGLG00000020073, EPlOGLG00000020074, EPlOGLG00000020076, EPlOGLG00000020078, EPlOGLG00000020081, EPlOGLG00000020082, EPlOGLG00000020083, EPlOGLG00000020084, EPlOGLG00000020087, EPlOGLG00000020091, EPlOGLG00000020094, EPlOGLG00000020099, EPlOGLG00000020100, EPlOGLG00000020101, EPlOGLG00000020103, EPlOGLG00000020110, EPlOGLG00000020113, EPlOGLG00000020114, EPlOGLG00000020115,
EPlOGLG00000020119, EPlOGLG00000020121, EPlOGLG00000020124, EPlOGLG00000020125, EPlOGLG00000020126, EPlOGLG00000020130, EPlOGLG00000020146, EPlOGLG00000020149, EPlOGLG00000020151, EPlOGLG00000020153, EPlOGLG00000020156, EPlOGLG00000020160, EPlOGLG00000020162, EPlOGLG00000020165, EPlOGLG00000020167, EPlOGLG00000020168, EPlOGLG00000020169, EPlOGLG00000020170, EPlOGLG00000020171, EPlOGLG00000020174, EPlOGLG00000020175, EPlOGLG00000020177, EPlOGLG00000020181, EPlOGLG00000020186, EPlOGLG00000020188,
EPlOGLG00000020189, EPlOGLG00000020190, EPlOGLG00000020192, EPlOGLG00000020194, EPlOGLG00000020195, EPlOGLG00000020197, EPlOGLG00000020199, EPlOGLG00000020200, EPlOGLG00000020201, EPlOGLG00000020203, EPlOGLG00000020205, EPlOGLG00000020208, EPlOGLG00000020210, EPlOGLG00000020216, EPlOGLG00000020217, EPlOGLG00000020221, EPlOGLG00000020223, EPlOGLG00000020224, EPlOGLG00000020226, EPlOGLG00000020229, EPlOGLG00000020230, EPlOGLG00000020231, EPlOGLG00000020232, EPlOGLG00000020233, EPlOGLG00000020234,
EPlOGLG00000020235, EPlOGLG00000020236, EPlOGLG00000020240, EPlOGLG00000020241, EPlOGLG00000020244, EPlOGLG00000020248, EPlOGLG00000020254, EPlOGLG00000020255, EPlOGLG00000020257, EPlOGLG00000020258, EPlOGLG00000020260, EPlOGLG00000020265, EPlOGLG00000020268, EPlOGLG00000020273, EPlOGLG00000020275, EPlOGLG00000020276, EPlOGLG00000020277, EPlOGLG00000020278, EPlOGLG00000020280, EPlOGLG00000020282, EPlOGLG00000020284, EPlOGLG00000020287, EPlOGLG00000020289, EPlOGLG00000020290, EPlOGLG00000020291,
EPlOGLG00000020293, EPlOGLG00000020294, EPlOGLG00000020296, EPlOGLG00000020297, EPlOGLG00000020302, EPlOGLG00000020315, EPlOGLG00000020324, EPlOGLG00000020327, EPlOGLG00000020330, EPlOGLG00000020333, EPlOGLG00000020339, EPlOGLG00000020343, EPlOGLG00000020344, EPlOGLG00000020375, EPlOGLG00000020383, EPlOGLG00000020392, EPlOGLG00000020400, EPlOGLG00000020401, EPlOGLG00000020402, EPlOGLG00000020413, EPlOGLG00000020424, EPlOGLG00000020432, EPlOGLG00000020452, EPlOGLG00000020459, EPlOGLG00000020460,
EPlOGLG00000020467, EPlOGLG00000020469, EPlOGLG00000020471, EPlOGLG00000020476, EPlOGLG00000020479, EPlOGLG00000020481, EPlOGLG00000020496, EPlOGLG00000020497, EPlOGLG00000020500, EPlOGLG00000020503, EPlOGLG00000020504, EPlOGLG00000020518, EPlOGLG00000020523, EPlOGLG00000020531, EPlOGLG00000020532, EPlOGLG00000020544, EPlOGLG00000020549, EPlOGLG00000020569, EPlOGLG00000020609, EPlOGLG00000020610, EPlOGLG00000020627, EPlOGLG00000020635, EPlOGLG00000020638, EPlOGLG00000020645, EPlOGLG00000020648,
EPlOGLG00000020654, EPlOGLG00000020655, EPlOGLG00000020659, EPlOGLG00000020665, EPlOGLG00000020676, EPlOGLG00000020689, EPlOGLG00000020694, EPlOGLG00000020700, EPlOGLG00000020730, EPlOGLG00000020760, EPlOGLG00000020774, EPlOGLG00000020787, EPlOGLG00000020791, EPlOGLG00000020804, EPlOGLG00000020829, EPlOGLG00000020831, EPlOGLG00000020835, EPlOGLG00000020837, EPlOGLG00000020841, EPlOGLG00000020861, EPlOGLG00000020874, EPlOGLG00000020887, EPlOGLG00000020900, EPlOGLG00000020902, EPlOGLG00000020932,
EPlOGLG00000020943, EPlOGLG00000020955, EPlOGLG00000020957, EPlOGLG00000020959, EPlOGLG00000020967, EPlOGLG00000020969, EPlOGLG00000020970, EPlOGLG00000020971, EPlOGLG00000020974, EPlOGLG00000020976, EPlOGLG00000020979, EPlOGLG00000020981, EPlOGLG00000020982, EPlOGLG00000020985, EPlOGLG00000020988, EPlOGLG00000020996, EPlOGLG00000020997, EPlOGLG00000021001, EPlOGLG00000021002, EPlOGLG00000021006, EPlOGLG00000021023, EPlOGLG00000021025, EPlOGLG00000021028, EPlOGLG00000021053, EPlOGLG00000021057,
EPlOGLG00000021062, EPlOGLG00000021076, EPlOGLG00000021095, EPlOGLG00000021098, EPlOGLG00000021102, EPlOGLG00000021113, EPlOGLG00000021118, EPlOGLG00000021133, EPlOGLG00000021141, EPlOGLG00000021144, EPlOGLG00000021145, EPlOGLG00000021146, EPlOGLG00000021147, EPlOGLG00000021150, EPlOGLG00000021151, EPlOGLG00000021153, EPlOGLG00000021154, EPlOGLG00000021167, EPlOGLG00000021169, EPlOGLG00000021170, EPlOGLG00000021199, EPlOGLG00000021203, EPlOGLG00000021204, EPlOGLG00000021206, EPlOGLG00000021207

Regulon: ORGLA01G0069400 targets
